N-acetylneuraminate and N-acetylmannosamine degradation I

Organism: Lactococcus lactis 1064-C11
Source: Lactococcus_lactis_1064_C11_PGDB PathoLogic 1.0 (computationally predicted pathway/genome database)

Identifier: PWY0-1324
Synonyms: N-acetylneuraminate and N-acetylmannosamine degradation
Pathway class: N-Acetylneuraminate and N-Acetylmannosamine Degradation
Part of: superpathway of N-acetylglucosamine, N-acetylmannosamine and N-acetylneuraminate degradation
Linked pathways: N-acetyl-D-glucosamine 6-phosphate -> N-acetylglucosamine degradation I
Evidence: computational

Reaction steps:
1. N-acetyl-β-neuraminate <=> aceneuramate (RXN0-7389)
   no enzyme is linked to this step in the database
2. aceneuramate => N-acetyl-D-mannosamine + pyruvate (EC 4.1.3.3; RXN0-7390)
   no enzyme is linked to this step in the database
3. N-acetyl-D-mannosamine + ATP => H+ + N-acetyl-D-mannosamine 6-phosphate + ADP (EC 2.7.1.60; NANK-RXN)
   no enzyme is linked to this step in the database
4. N-acetyl-D-mannosamine 6-phosphate <=> N-acetyl-D-glucosamine 6-phosphate (EC 5.1.3.9; NANE-RXN)
   enzyme: Putative N-acetylmannosamine-6-phosphate 2-epimerase, encoded by nanE (PPHIGDPK_00146)

Genes (1): nanE
